Organism: Chara braunii
Source: MapMan bin assignment (PLAZA 5.0)

Ammonium transporter (16):
AMT1;4, AMT1;09, AMT1;5, CBR_g10970, CBR_g37113, AMT1;6, CBR_g37101, CBR_g19210, AMT1;1, CBR_g40726, CBR_g37114, AMT1;2, AMT1;3, AMT1;8, CBR_g52251, CBR_g74721

MapMan bin: Solute transport > channels > AMT family
Identifier: 24.3.4
Parent bin: Solute transport > channels
Child terms with annotated genes: Solute transport > channels > AMT family > ammonium transporter (AMT1) (16)
